Protoporphyrin-IX biosynthesis in Trichormus variabilis ATCC 29413

Class: Porphyrin-containing compound metabolism. Proteins placed by automatic annotation (unreviewed entries).

Sub-pathway: coproporphyrinogen-III from 5-aminolevulinate
Step 1 of 4: porphobilinogen synthase (EC 4.2.1.24). Genes: Ava_B0225 (Q3M249), Ava_3297 (Q3M7Y1), Ava_1946 (Q3MBR8)
  2 5-aminolevulinate = porphobilinogen + 2 H2O + H(+) [RHEA:24064]
Step 2 of 4: hydroxymethylbilane synthase (EC 2.5.1.61). Genes: hemC (Ava_4774, Q3M3R5)
  4 porphobilinogen + H2O = hydroxymethylbilane + 4 NH4(+) [RHEA:13185]

Sub-pathway: protoporphyrinogen-IX from coproporphyrinogen-III (AdoMet route)
Step 1 of 1: coproporphyrinogen dehydrogenase (EC 1.3.98.3). Genes: Ava_4393 (Q3M4U5), Ava_3828 (Q3M6F3)
  coproporphyrinogen III + 2 S-adenosyl-L-methionine = protoporphyrinogen IX + 2 5'-deoxyadenosine + 2 L-methionine + 2 CO2 [RHEA:15425]

Sub-pathway: protoporphyrinogen-IX from coproporphyrinogen-III (O2 route)
Step 1 of 1: coproporphyrinogen oxidase (EC 1.3.3.3). Genes: hemF (Ava_4996, Q3M343), hemF (Ava_4581, Q3M4A8)
  coproporphyrinogen III + O2 + 2 H(+) = protoporphyrinogen IX + 2 CO2 + 2 H2O [RHEA:18257]

Sub-pathway: protoporphyrin-IX from protoporphyrinogen-IX
Step 1 of 1. Genes: Ava_2765 (Q3M9F8)
  protoporphyrinogen IX + 3 A = protoporphyrin IX + 3 AH2 [RHEA:62000]
